MapMan bin: RNA biosynthesis > organelle machinery > RNA polymerase activities > plastid-encoded RNA polymerase (PEP) complex > regulatory co-factor components > component TAC16
Species: Sequoiadendron giganteum
Database: MapMan bin assignment (PLAZA 5.0)
Identifier: 15.6.1.2.3.6
Parent bin: RNA biosynthesis > organelle machinery > RNA polymerase activities > plastid-encoded RNA polymerase (PEP) complex > regulatory co-factor components

Genes assigned to this bin (1):
- SEGI_15287
